Organism: Quercus lobata

Inferred computationally, by protein orthology, from the curated rice pathway; names of forms and residue numbers follow that pathway's proteins.

Steps (the source gives no order; links and order are inferred where one step's product is used by another):

Step 1: Expression of OSTCP18
Outputs: QL10p019856
Location: nucleoplasm
Leads to: step 2

Step 2: Expression of OSERF32
Outputs: LOC115987048
Location: nucleoplasm
Activators (+): QL10p019856
Leads to: step 13

Step 3: Expression of EREBP129
Outputs: EREBP129 (LOC115990905)
Location: nucleoplasm
Leads to: step 7

Step 4: Expression of OSH1
Outputs: QL02p001931
Location: nucleoplasm
Leads to: step 13

Step 5: Expression of OSH15
Outputs: OSH15 (QL02p001931)
Location: nucleoplasm
Leads to: step 7

Step 6: Expression of PCF8
Outputs: PCF8 (LOC115993141)
Location: nucleoplasm
Leads to: step 7

Step 7: Expression of OSH71
Outputs: Homologues of OSH71
Location: nucleoplasm
Activators (+): EREBP129 (LOC115990905) | PCF8 (LOC115993141) | OSH15 (QL02p001931) | Homologues of OSH71
Where:
  Homologues of OSH71 = any of OSH71 (LOC115982030)

Step 8: Expression of OSNAC1
Outputs: LOC115976904
Location: nucleoplasm
Leads to: step 13

Step 9: Expression of OSWRKY24
Outputs: LOC115984940
Location: nucleoplasm
Leads to: step 13

Step 10: Expression of OSWRKY71
Outputs: Homologues of Os06g0649000
Location: nucleoplasm
Where:
  Homologues of Os06g0649000 = any of WRKY40, LOC115974854
Leads to: step 13

Step 11: Expression of OSWRKY70
Outputs: LOC115984940
Location: nucleoplasm
Leads to: step 13

Step 12: Expression of OSWRKY74
Outputs: Homologues of OSWRKY74
Location: nucleoplasm
Where:
  Homologues of OSWRKY74 = any of LOC115975315, WRKY30
Leads to: step 13

Step 13: Expression of OSBBX6
Outputs: Homologues of OsBBX6
Location: nucleoplasm
Activators (+): Homologues of DREB1G | LOC115987048 | QL02p001931 | LOC115976904 | LOC115984940 | Homologues of Os06g0649000 | Homologues of OSWRKY74
Where:
  Homologues of OsBBX6 = any of BZS1, LOC115977826
  Homologues of DREB1G = any of DREB1G (LOC115971854), DREB1G (LOC115958158), DREB1G (LOC115994143), DREB1G (LOC115959719), DREB1G (LOC115994590), DREB1G (LOC115993854), DREB1G (LOC115993637), DREB1G (QL09p015560), DREB1G (LOC115959720), DREB1G (LOC115960778), DREB1G (LOC115957722), DREB1G (LOC115957692), DREB1G (LOC115958159), DREB1G (QL06p044864), DREB1G (LOC115969102), DREB1G (QL06p044896), DREB1G (QL06p044813)

Step 14: Expression of OsJMJ-C4
Outputs: Homologues of OsJMJ-C4
Location: nucleoplasm
Where:
  Homologues of OsJMJ-C4 = any of LOC115984353, QL04p072951

Step 15: Expression of DCA1
Outputs: Homologues of DCA1
Location: nucleoplasm
Where:
  Homologues of DCA1 = any of LOC115953366, LOC115980455

Step 16: Expression of Os02g0646200
Outputs: Homologues of OsBBX6
Location: nucleoplasm

Step 17: Expression of Os02g0713700
Outputs: Homologues of Os02g0713700
Location: nucleoplasm
Where:
  Homologues of Os02g0713700 = any of LOC115969424, LOC115977836

Step 18: Expression of Os05g0589400
Outputs: Homologues of Os05g0589400
Location: nucleoplasm
Where:
  Homologues of Os05g0589400 = any of LOC115976132, LOC115971427, LOC115962152

Step 19: Expression of OSERF20
Outputs: Homologues of OSERF20
Location: nucleoplasm
Where:
  Homologues of OSERF20 = any of QL12p017165, LOC115960994, LOC115961292, QL08p049957, QL02p088434, LOC115978183, QL09p015797, LOC115960724, LOC115957907

Step 20: Expression of OSCOL16
Outputs: Homologues of OSCOL16
Location: nucleoplasm
Where:
  Homologues of OSCOL16 = any of BBX16, LOC115990501

Step 21: Expression of OSMYB48
Outputs: MYB59
Location: nucleoplasm

Step 22: Expression of OSMYB61
Outputs: Homologues of OsMYB61
Location: nucleoplasm
Where:
  Homologues of OsMYB61 = any of LOC115972543, LOC115979154

Step 23: Expression of HSFB4A
Outputs: HSFB4A
Location: nucleoplasm

Step 24: Expression of HOX12
Outputs: HOX12/ OsGT1 (LOC115964177)
Location: nucleoplasm

Step 25: Expression of OSMPH1
Outputs: OSMPH1 (QL08p045405)
Location: nucleoplasm

Step 26: Expression of OSMYB55
Outputs: LOC115977942
Location: nucleoplasm

Step 27: Expression of OsbHLH96
Outputs: Homologues of OsbHLH96
Location: nucleoplasm
Where:
  Homologues of OsbHLH96 = any of LOC115950785, LOC115981518, LOC115978056

Step 28: Expression of OsYABBY6
Outputs: OsYABBY6 (QL01p019166)
Location: nucleoplasm

Step 29: Expression of OSERF104
Outputs: Homologues of OSERF104
Location: nucleoplasm
Activators (+): Homologues of OSERF104
Where:
  Homologues of OSERF104 = any of LOC115950301, LOC115993811

Genes (64): BBX16, BZS1, HSFB4, LOC115950301, LOC115950785, LOC115953366, LOC115957692, LOC115957722, LOC115957907, LOC115958158, LOC115958159, LOC115959719, LOC115959720, LOC115960724, LOC115960778, LOC115960994, LOC115961292, LOC115962152, LOC115964177, LOC115969102, LOC115969424, LOC115971427, LOC115971854, LOC115972543, LOC115974854, LOC115975315, LOC115976132, LOC115976904, LOC115977826, LOC115977836, LOC115977942, LOC115978056, LOC115978183, LOC115979154, LOC115980455, LOC115981518, LOC115982030, LOC115984353, LOC115984940, LOC115987048, LOC115990501, LOC115990905, LOC115993141, LOC115993637, LOC115993811, LOC115993854, LOC115994143, LOC115994590, MYB59, QL01p019166, QL02p001931, QL02p088434, QL04p072951, QL06p044813, QL06p044864, QL06p044896, QL08p045405, QL08p049957, QL09p015560, QL09p015797, QL10p019856, QL12p017165, WRKY30, WRKY40

Pathway: Regulation of seed germination and coleoptile growth under submergence and normal gravity environment
Plant Reactome R-QLO-9826782; GO: gravitropism (GO:0009630)

Part of: Gravitropism under normal or artificial gravity environments